Organism: Hordeum vulgare
Source: MapMan bin assignment (PLAZA 5.0)

Hydrolase (1):
Horvu_MOREX_2H01G794400

MapMan bin: Phytohormone action > auxin > biosynthesis > indole-3-acetamide (IAM) pathway
Identifier: 11.2.1.2
Parent bin: Phytohormone action > auxin > biosynthesis
Child terms with annotated genes: Phytohormone action > auxin > biosynthesis > indole-3-acetamide (IAM) pathway > indole-3-acetamide hydrolase (1)
